Homologous recombination - Klebsiella michiganensis E718
KEGG pathway koe03440
Organism: Klebsiella michiganensis E718 (Prokaryotes > Bacteria > Enterobacteria > Klebsiella)
Projected from a reference pathway through KEGG orthologs, so not all of it need apply to this organism.
Class: Genetic Information Processing > Replication and repair

## Genes
A225_4914: Single-stranded-DNA-specific exonuclease RecJ [K07462; EC 3.1.-.-]
A225_0335: Single-stranded DNA-binding protein [K03111]
A225_1451: putative single stranded DNA-binding protein [K03111]
A225_5786: DNA recombination and repair protein RecF [K03629]
A225_4415: DNA recombination and repair protein RecO [K03584]
A225_1337: Recombination protein RecR [K06187]
A225_4557: RecA protein [K03553]
A225_0001: DNA polymerase I [K02335; EC 2.7.7.7]
A225_3678: Holliday junction DNA helicase RuvA [K03550]
A225_3677: Holliday junction DNA helicase RuvB [K03551; EC 5.6.2.4]
A225_3679: Crossover junction endodeoxyribonuclease RuvC [K01159; EC 3.1.21.10]
A225_5674: ATP-dependent DNA helicase RecG [K03655; EC 5.6.2.4]
A225_5705: putative transcriptional regulator [K03655; EC 5.6.2.4]
A225_4779: Exodeoxyribonuclease V beta chain [K03582; EC 3.1.11.5]
A225_4781: Exodeoxyribonuclease V gamma chain [K03583; EC 3.1.11.5]
A225_4778: Exodeoxyribonuclease V alpha chain [K03581; EC 3.1.11.5]
A225_1014: DNA polymerase III alpha subunit [K02337; EC 2.7.7.7]
A225_5787: DNA polymerase III beta subunit [K02338; EC 2.7.7.7]
A225_1335: DNA polymerase III subunits gamma and tau [K02343; EC 2.7.7.7]
A225_1670: DNA polymerase III delta subunit [K02340; EC 2.7.7.7]
A225_2317: DNA polymerase III delta prime subunit [K02341; EC 2.7.7.7]
A225_1048: DNA polymerase III epsilon subunit [K02342; EC 2.7.7.7]
A225_3655: DNA polymerase III theta subunit [K02345; EC 2.7.7.7]
A225_NDM1p0210: DNA polymerase III theta subunit [K02345; EC 2.7.7.7]
A225_0541: DNA polymerase III chi subunit [K02339; EC 2.7.7.7]
A225_0757: DNA polymerase III psi subunit [K02344; EC 2.7.7.7]
A225_0097: Helicase PriA essential for oriC/DnaA-independent DNA replication [K04066; EC 5.6.2.4]
A225_1332: Primosomal replication protein N prime prime [K04067]
A225_0741: Primosomal protein I [K02317]
